Organism: Vanessa tameamea. Proteins placed by automatic annotation (unreviewed entries).

Sub-pathway: 7,8-dihydroneopterin triphosphate from GTP
Step 1 of 1: GTP cyclohydrolase I (EC 3.5.4.16). Genes: LOC113392033 (A0A8B8HGR0)
  GTP + H2O = 7,8-dihydroneopterin 3'-triphosphate + formate + H(+) [RHEA:17473]

Not placed at a step:
Other members. Genes: LOC113392033 (A0A8B8HKQ9)

Pathway: 7,8-dihydroneopterin triphosphate biosynthesis (cofactor biosynthesis) in Vanessa tameamea.
